C4 photosynthetic carbon assimilation cycle, PEPCK type

Organism: Ananas comosus
Source: PineappleCyc enzyme list, placed on PMN pathways by enzyme name (computationally predicted pathway/genome database)

Steps:
1. pyruvate + L-glutamate <=> L-alanine + 2-oxoglutarate (EC 2.6.1.2; ALANINE-AMINOTRANSFERASE-RXN)
   no enzyme is linked to this step in the database
   follows step 3
2. L-alanine => L-alanine [out] (TRANS-RXN-399)
   no enzyme is linked to this step in the database
3. 2-oxoglutarate + L-alanine <=> L-glutamate + pyruvate (EC 2.6.1.2; RXN-13698)
   no enzyme is linked to this step in the database
   follows step 1
4. pyruvate + phosphate + ATP <=> H+ + phosphoenolpyruvate + AMP + diphosphate (EC 2.7.9.1; PYRUVATEORTHOPHOSPHATE-DIKINASE-RXN)
   enzyme: pyruvate phosphate dikinase, encoded by Aco024818
5. phosphoenolpyruvate => phosphoenolpyruvate [out] (TRANS-RXN-400)
   no enzyme is linked to this step in the database
6. phosphoenolpyruvate + hydrogen carbonate => phosphate + oxaloacetate (EC 4.1.1.31; PEPCARBOX-RXN)
   enzyme: phosphoenolpyruvate carboxylase, encoded by Aco018093, Aco010025, Aco016429
   follows step 4
7. oxaloacetate + L-glutamate <=> L-aspartate + 2-oxoglutarate (EC 2.6.1.1; ASPAMINOTRANS-RXN)
   enzyme: aspartate transaminase, encoded by Aco010886, Aco011216, Aco006741, Aco004314, Aco017712, Aco011551
   follows step 9
8. L-aspartate => L-aspartate [out] (TRANS-RXN-373)
   no enzyme is linked to this step in the database
9. L-aspartate + 2-oxoglutarate <=> L-glutamate + oxaloacetate (EC 2.6.1.1; RXN-13697)
   no enzyme is linked to this step in the database
   follows step 7
10. H+ + NADPH + oxaloacetate <=> (S)-malate + NADP+ (EC 1.1.1.82; MALATE-DEHYDROGENASE-NADP+-RXN)
   enzyme: malate dehydrogenase (NADP), encoded by Aco005989, Aco005631, Aco009967, Aco010232
   follows step 6
11. (S)-malate => (S)-malate [out] (TRANS-RXN-374)
   no enzyme is linked to this step in the database
12. (S)-malate + NADP+ => pyruvate + CO2 + NADPH (EC 1.1.1.40; MALIC-NADP-RXN)
   enzyme: malate dehydrogenase, encoded by Aco013935, Aco004996, Aco019631, Aco008626, Aco005989, Aco006122, Aco007734, Aco005631, Aco004349, Aco009967, Aco014690, Aco010232
   follows step 10
13. oxaloacetate + ATP <=> CO2 + phosphoenolpyruvate + ADP (EC 4.1.1.49; PEPCARBOXYKIN-RXN)
   enzyme: phosphoenolpyruvate carboxykinase (ATP), encoded by Aco012946, Aco013938
   follows step 9, 6
14. CO2 + H2O <=> hydrogen carbonate + H+ (EC 4.2.1.1; RXN0-5224)
   enzyme: carbonic anhydrase, encoded by Aco016727, Aco006181, Aco001338, Aco005402, Aco002732, Aco007803
   follows step 12

Genes (30): Aco024818, Aco018093, Aco010025, Aco016429, Aco010886, Aco011216, Aco006741, Aco004314, Aco017712, Aco011551, Aco005989, Aco005631, Aco009967, Aco010232, Aco013935, Aco004996, Aco019631, Aco008626, Aco006122, Aco007734, Aco004349, Aco014690, Aco012946, Aco013938, Aco016727, Aco006181, Aco001338, Aco005402, Aco002732, Aco007803

Identifier: PWY-7117
Synonyms: C4 photosynthesis, PEPCK type
Pathway class: Photosynthesis
Expected taxonomic range: Magnoliopsida; Poaceae
Expected taxonomic range: Poaceae
References: PMID 17337522, 8215437, 20188622

Summary (from the reference record of this pathway):
RUBISCO (ribulose bisphosphate carboxylase/oxygenase) has both carboxylase (photosynthetic CO2 fixation) and oxygenase (photorespiration) activities. The carboxylase activity requires high CO2/O2 ratio to fix CO2, whereas the oxygenase activity acts at a decreased CO2/O2 ratio. At the time when RUBISCO first evolved, atmospheric CO2 concentration was very high and favored its carboxylase activity. However, later in evolution, atmospheric O2 began to rise and RUBISCO's oxygenase activity increased while carboxylase activity decreased. At current CO2 levels, photorespiration can reduce photosynthesis by more than 40%. C4 plants have evolved to respond to lowered CO2 level. The C4 photosynthetic carbon assimilation cycle depends on a specific Kranz anatomy to transport CO2 from the mesophyll cells to bundle sheath cells via C4 acids. Once inside the bundle sheath cells, CO2 is released from the C4 acids and thus generates a much higher concentration of CO2 to achieve a suppression of photorespiration and maximization of photosynthesis. There are at least three variations of the C4 photosynthetic carbon assimilation cycle in plants, namely the NADP-ME, NAD-ME, or PEPCK type. The major difference between the NADP- and NAD-ME types is the cosubstrate (NADP v.s. NAD) used by the malic enzyme that releases CO2 from malate. The PEPCK type employs a phosphoenolpyruvate carboxykinase to release CO2 from the C4 acid oxaloacetate (OAA). Depicted here is the PEPCK (phosphoenolpyruvate carboxykinase) variant. Note that the pathway spans two cell types, mesophyll and bundle sheath. The initial CO2 fixation occurs in the mesophyll cells in the form of OAA which is subsequently converted to aspartate. Aspartate enters the bundle sheath cells and is converted to back to OAA. Inside the bundle sheathe cells CO2 is released from OAA by PEPCK. Pyruvate reenters the mesophyll cells and replenishes phosphoenolpyruvate. While not all OAAs initially formed in the mesophyll cells following carbon fixation are converted to aspartate. Some are converted to malate. Malate enters the bundle sheath cells and releases CO2 by a malic enzyme, similar to the NAD-ME C4 pathway. The major reason for a NAD-ME portion of C4 pathway in the PEPCK type is to provide NADH in the bundle sheath cells [PMID 20188622]. NADH can be used for the production of ATP that is required to drive the PEPCK reaction.
